Clusters of the STRING functional association network
Organism: Blastomyces silverae

Mixed, incl. RNA Polymerase III Transcription Initiation From Type 1 Promoter, and RNA polymerase I complex: EMPG_11144 (C2H2-type domain-containing protein); EMPG_10608 (Uncharacterized protein); TRM5 (tRNA (guanine(37)-N1)-methyltransferase); EMPG_10568 (Uncharacterized protein); EMPG_10070 (Uncharacterized protein); EMPG_17172 (Uncharacterized protein); EMPG_17600 (Uncharacterized protein); EMPG_17375 (DNA-directed RNA polymerase subunit); EMPG_11067 (DNA-directed RNA polymerase I, II, and III subunit RPABC1); EMPG_17043 (DNA-directed RNA polymerase III subunit RPC8); EMPG_16857 (Uncharacterized protein); EMPG_10470 (Uncharacterized protein); EMPG_16057 (Uncharacterized protein); EMPG_16440 (Uncharacterized protein); EMPG_16012 (DNA-directed RNA polymerase subunit); EMPG_16001 (Zinc finger protein ADR1); EMPG_15729 (Uncharacterized protein); EMPG_09938 (DNA-directed RNA polymerase I subunit RPA49); EMPG_15603 (B-block_TFIIIC domain-containing protein); EMPG_14940 (Uncharacterized protein); EMPG_15226 (DNA-directed RNA polymerase subunit); EMPG_17049 (Uncharacterized protein); EMPG_14146 (Uncharacterized protein); EMPG_14127 (Repressor of RNA polymerase III transcription MAF1); EMPG_14314 (Uncharacterized protein); EMPG_14081 (DNA-directed RNA polymerase III subunit); EMPG_14080 (Uncharacterized protein); EMPG_13783 (DNA-directed RNA polymerase III subunit RPC10); EMPG_13343 (Uncharacterized protein); EMPG_13349 (Uncharacterized protein); EMPG_09728 (Uncharacterized protein); EMPG_15084 (Tau95_N domain-containing protein); EMPG_13044 (Uncharacterized protein); EMPG_13200 (TATA-box-binding protein); EMPG_09552 (Uncharacterized protein); EMPG_12681 (Uncharacterized protein); EMPG_14505 (SANT domain-containing protein); EMPG_09486 (DNA-directed RNA polymerase I and III subunit RPAC2); EMPG_12395 (Uncharacterized protein); EMPG_12034 (DNA-directed RNA polymerase III subunit RPC2); EMPG_11743 (Uncharacterized protein); EMPG_11846 (Uncharacterized protein); EMPG_09635 (DNA-directed RNA polymerase III subunit RPC6); EMPG_12367 (DNA-directed RNA polymerase III subunit RPC3); EMPG_12112 (Uncharacterized protein); EMPG_09421 (Uncharacterized protein)
RNA Polymerase III Transcription Initiation From Type 1 Promoter, and RNA polymerase I complex: EMPG_10608 (Uncharacterized protein); TRM5 (tRNA (guanine(37)-N1)-methyltransferase); EMPG_10568 (Uncharacterized protein); EMPG_10070 (Uncharacterized protein); EMPG_17172 (Uncharacterized protein); EMPG_17600 (Uncharacterized protein); EMPG_17375 (DNA-directed RNA polymerase subunit); EMPG_11067 (DNA-directed RNA polymerase I, II, and III subunit RPABC1); EMPG_17043 (DNA-directed RNA polymerase III subunit RPC8); EMPG_16857 (Uncharacterized protein); EMPG_16057 (Uncharacterized protein); EMPG_16440 (Uncharacterized protein); EMPG_16012 (DNA-directed RNA polymerase subunit); EMPG_16001 (Zinc finger protein ADR1); EMPG_15729 (Uncharacterized protein); EMPG_09938 (DNA-directed RNA polymerase I subunit RPA49); EMPG_15603 (B-block_TFIIIC domain-containing protein); EMPG_14940 (Uncharacterized protein); EMPG_15226 (DNA-directed RNA polymerase subunit); EMPG_17049 (Uncharacterized protein); EMPG_14146 (Uncharacterized protein); EMPG_14127 (Repressor of RNA polymerase III transcription MAF1); EMPG_14314 (Uncharacterized protein); EMPG_14081 (DNA-directed RNA polymerase III subunit); EMPG_14080 (Uncharacterized protein); EMPG_13783 (DNA-directed RNA polymerase III subunit RPC10); EMPG_13343 (Uncharacterized protein); EMPG_13349 (Uncharacterized protein); EMPG_09728 (Uncharacterized protein); EMPG_15084 (Tau95_N domain-containing protein); EMPG_13044 (Uncharacterized protein); EMPG_13200 (TATA-box-binding protein); EMPG_12681 (Uncharacterized protein); EMPG_14505 (SANT domain-containing protein); EMPG_09486 (DNA-directed RNA polymerase I and III subunit RPAC2); EMPG_12395 (Uncharacterized protein); EMPG_12034 (DNA-directed RNA polymerase III subunit RPC2); EMPG_11743 (Uncharacterized protein); EMPG_09635 (DNA-directed RNA polymerase III subunit RPC6); EMPG_12367 (DNA-directed RNA polymerase III subunit RPC3)
RNA Polymerase III Transcription Initiation From Type 1 Promoter, and RNA polymerase I complex: EMPG_10608 (Uncharacterized protein); EMPG_17172 (Uncharacterized protein); EMPG_17600 (Uncharacterized protein); EMPG_17375 (DNA-directed RNA polymerase subunit); EMPG_11067 (DNA-directed RNA polymerase I, II, and III subunit RPABC1); EMPG_17043 (DNA-directed RNA polymerase III subunit RPC8); EMPG_16857 (Uncharacterized protein); EMPG_16057 (Uncharacterized protein); EMPG_16440 (Uncharacterized protein); EMPG_16012 (DNA-directed RNA polymerase subunit); EMPG_15729 (Uncharacterized protein); EMPG_09938 (DNA-directed RNA polymerase I subunit RPA49); EMPG_15603 (B-block_TFIIIC domain-containing protein); EMPG_14940 (Uncharacterized protein); EMPG_15226 (DNA-directed RNA polymerase subunit); EMPG_14146 (Uncharacterized protein); EMPG_14127 (Repressor of RNA polymerase III transcription MAF1); EMPG_14314 (Uncharacterized protein); EMPG_14081 (DNA-directed RNA polymerase III subunit); EMPG_14080 (Uncharacterized protein); EMPG_13783 (DNA-directed RNA polymerase III subunit RPC10); EMPG_13343 (Uncharacterized protein); EMPG_13349 (Uncharacterized protein); EMPG_09728 (Uncharacterized protein); EMPG_15084 (Tau95_N domain-containing protein); EMPG_13044 (Uncharacterized protein); EMPG_13200 (TATA-box-binding protein); EMPG_14505 (SANT domain-containing protein); EMPG_09486 (DNA-directed RNA polymerase I and III subunit RPAC2); EMPG_12395 (Uncharacterized protein); EMPG_12034 (DNA-directed RNA polymerase III subunit RPC2); EMPG_11743 (Uncharacterized protein); EMPG_09635 (DNA-directed RNA polymerase III subunit RPC6); EMPG_12367 (DNA-directed RNA polymerase III subunit RPC3)
RNA Polymerase III Transcription Initiation From Type 1 Promoter, and RNA polymerase I complex: EMPG_10608 (Uncharacterized protein); EMPG_17172 (Uncharacterized protein); EMPG_17375 (DNA-directed RNA polymerase subunit); EMPG_11067 (DNA-directed RNA polymerase I, II, and III subunit RPABC1); EMPG_17043 (DNA-directed RNA polymerase III subunit RPC8); EMPG_16857 (Uncharacterized protein); EMPG_16440 (Uncharacterized protein); EMPG_16012 (DNA-directed RNA polymerase subunit); EMPG_15729 (Uncharacterized protein); EMPG_09938 (DNA-directed RNA polymerase I subunit RPA49); EMPG_15603 (B-block_TFIIIC domain-containing protein); EMPG_14940 (Uncharacterized protein); EMPG_15226 (DNA-directed RNA polymerase subunit); EMPG_14146 (Uncharacterized protein); EMPG_14127 (Repressor of RNA polymerase III transcription MAF1); EMPG_14314 (Uncharacterized protein); EMPG_14081 (DNA-directed RNA polymerase III subunit); EMPG_14080 (Uncharacterized protein); EMPG_13783 (DNA-directed RNA polymerase III subunit RPC10); EMPG_13343 (Uncharacterized protein); EMPG_09728 (Uncharacterized protein); EMPG_15084 (Tau95_N domain-containing protein); EMPG_13200 (TATA-box-binding protein); EMPG_14505 (SANT domain-containing protein); EMPG_09486 (DNA-directed RNA polymerase I and III subunit RPAC2); EMPG_12034 (DNA-directed RNA polymerase III subunit RPC2); EMPG_11743 (Uncharacterized protein); EMPG_09635 (DNA-directed RNA polymerase III subunit RPC6); EMPG_12367 (DNA-directed RNA polymerase III subunit RPC3)
RNA Polymerase III Transcription Initiation From Type 1 Promoter, and RNA polymerase I complex: EMPG_10608 (Uncharacterized protein); EMPG_17172 (Uncharacterized protein); EMPG_17375 (DNA-directed RNA polymerase subunit); EMPG_11067 (DNA-directed RNA polymerase I, II, and III subunit RPABC1); EMPG_17043 (DNA-directed RNA polymerase III subunit RPC8); EMPG_16857 (Uncharacterized protein); EMPG_16012 (DNA-directed RNA polymerase subunit); EMPG_09938 (DNA-directed RNA polymerase I subunit RPA49); EMPG_14940 (Uncharacterized protein); EMPG_15226 (DNA-directed RNA polymerase subunit); EMPG_14146 (Uncharacterized protein); EMPG_14314 (Uncharacterized protein); EMPG_14081 (DNA-directed RNA polymerase III subunit); EMPG_14080 (Uncharacterized protein); EMPG_13783 (DNA-directed RNA polymerase III subunit RPC10); EMPG_13343 (Uncharacterized protein); EMPG_13200 (TATA-box-binding protein); EMPG_14505 (SANT domain-containing protein); EMPG_09486 (DNA-directed RNA polymerase I and III subunit RPAC2); EMPG_12034 (DNA-directed RNA polymerase III subunit RPC2); EMPG_09635 (DNA-directed RNA polymerase III subunit RPC6); EMPG_12367 (DNA-directed RNA polymerase III subunit RPC3)
Arabitol metabolic process, and Phosphorylase superfamily: EMPG_09328 (Gluconate 5-dehydrogenase); EMPG_10037 (Uncharacterized protein); EMPG_16251 (Uncharacterized protein); EMPG_12516 (PNP_UDP_1 domain-containing protein); EMPG_12786 (PNP_UDP_1 domain-containing protein)
RNA polymerase III complex: EMPG_10608 (Uncharacterized protein); EMPG_11067 (DNA-directed RNA polymerase I, II, and III subunit RPABC1); EMPG_17043 (DNA-directed RNA polymerase III subunit RPC8); EMPG_16012 (DNA-directed RNA polymerase subunit); EMPG_14940 (Uncharacterized protein); EMPG_14081 (DNA-directed RNA polymerase III subunit); EMPG_13783 (DNA-directed RNA polymerase III subunit RPC10); EMPG_13343 (Uncharacterized protein); EMPG_12034 (DNA-directed RNA polymerase III subunit RPC2); EMPG_09635 (DNA-directed RNA polymerase III subunit RPC6); EMPG_12367 (DNA-directed RNA polymerase III subunit RPC3)
RNA polymerase III complex: EMPG_10608 (Uncharacterized protein); EMPG_17043 (DNA-directed RNA polymerase III subunit RPC8); EMPG_14940 (Uncharacterized protein); EMPG_13343 (Uncharacterized protein); EMPG_09635 (DNA-directed RNA polymerase III subunit RPC6); EMPG_12367 (DNA-directed RNA polymerase III subunit RPC3)
RNA polymerase I complex: EMPG_17172 (Uncharacterized protein); EMPG_17375 (DNA-directed RNA polymerase subunit); EMPG_09938 (DNA-directed RNA polymerase I subunit RPA49); EMPG_15226 (DNA-directed RNA polymerase subunit); EMPG_14146 (Uncharacterized protein); EMPG_09486 (DNA-directed RNA polymerase I and III subunit RPAC2)
Transcription factor TFIIIC complex: EMPG_16440 (Uncharacterized protein); EMPG_15603 (B-block_TFIIIC domain-containing protein); EMPG_09728 (Uncharacterized protein); EMPG_15084 (Tau95_N domain-containing protein); EMPG_11743 (Uncharacterized protein)
Mixed, incl. Glycerate kinase, and rRNA (uridine-N3-)-methyltransferase activity: EMPG_17010 (BTB domain-containing protein); EMPG_16451 (BTB domain-containing protein); EMPG_15853 (Uncharacterized protein); EMPG_16145 (Isochorismatase domain-containing protein); EMPG_15457 (Uncharacterized protein); EMPG_14842 (Glycerate kinase); EMPG_16276 (Uncharacterized protein); EMPG_14523 (Glycerate kinase); EMPG_12076 (Zn(2)-C6 fungal-type domain-containing protein); EMPG_11659 (Uncharacterized protein); EMPG_12075 (C2H2-type domain-containing protein)
Mixed, incl. rRNA (uridine-N3-)-methyltransferase activity, and BTB/POZ domain: EMPG_17010 (BTB domain-containing protein); EMPG_16451 (BTB domain-containing protein); EMPG_15853 (Uncharacterized protein); EMPG_16145 (Isochorismatase domain-containing protein); EMPG_11659 (Uncharacterized protein); EMPG_12075 (C2H2-type domain-containing protein)
Glycerate kinase, and Fungal specific transcription factor domain: EMPG_15457 (Uncharacterized protein); EMPG_14842 (Glycerate kinase); EMPG_16276 (Uncharacterized protein); EMPG_14523 (Glycerate kinase); EMPG_12076 (Zn(2)-C6 fungal-type domain-containing protein)
Mixed, incl. Transcription factor S-II (TFIIS), central domain, and Ubiquitin carboxyl-terminal hydrolase: EMPG_10852 (Helicase ATP-binding domain-containing protein); EMPG_16867 (Uncharacterized protein); EMPG_17594 (Uncharacterized protein); EMPG_09790 (Ubiquitin thiolesterase); EMPG_15538 (Uncharacterized protein)
Mixed, incl. Nuclear pore, and Nucleocytoplasmic carrier activity: EMPG_09224 (Uncharacterized protein); EMPG_10829 (Ribosomal RNA-processing protein 8); EMPG_10805 (Importin N-terminal domain-containing protein); EMPG_10810 (Uncharacterized protein); EMPG_11110 (RanBD1 domain-containing protein); EMPG_10992 (Nup54 domain-containing protein); EMPG_11041 (Uncharacterized protein); EMPG_09312 (Peptidase S59 domain-containing protein); EMPG_10516 (Uncharacterized protein); EMPG_17616 (Uncharacterized protein); EMPG_10133 (Uncharacterized protein); EMPG_17813 (Uncharacterized protein); EMPG_11174 (Importin N-terminal domain-containing protein); EMPG_17098 (Uncharacterized protein); EMPG_16935 (WW domain-containing protein); EMPG_16442 (Importin N-terminal domain-containing protein); EMPG_16511 (Nuclear pore complex protein); EMPG_16423 (Uncharacterized protein); EMPG_16532 (Uncharacterized protein); EMPG_16185 (Importin N-terminal domain-containing protein); EMPG_16028 (Uncharacterized protein); EMPG_16328 (Uncharacterized protein); EMPG_15873 (Uncharacterized protein); EMPG_15943 (Uncharacterized protein); EMPG_15886 (Nsp1_C domain-containing protein); EMPG_15527 (Uncharacterized protein); EMPG_15815 (Uncharacterized protein); EMPG_15389 (Uncharacterized protein); EMPG_15549 (WD_REPEATS_REGION domain-containing protein); EMPG_15462 (Uncharacterized protein); EMPG_15392 (Uncharacterized protein); EMPG_15044 (RanBD1 domain-containing protein); EMPG_17111 (Uncharacterized protein); EMPG_14825 (WD_REPEATS_REGION domain-containing protein); EMPG_14539 (Uncharacterized protein); EMPG_16658 (Nuclear pore complex protein Nup85); EMPG_14385 (G domain-containing protein); EMPG_16596 (Importin N-terminal domain-containing protein); EMPG_14436 (Uncharacterized protein); EMPG_14758 (Uncharacterized protein); EMPG_14229 (Uncharacterized protein); EMPG_13847 (Importin N-terminal domain-containing protein); EMPG_09858 (Uncharacterized protein); EMPG_13629 (Importin N-terminal domain-containing protein); EMPG_09783 (Uncharacterized protein); EMPG_13664 (Uncharacterized protein); EMPG_13161 (Importin subunit alpha); EMPG_14622 (GTP-binding nuclear protein); EMPG_12955 (Uncharacterized protein); EMPG_12575 (CFEM domain-containing protein); EMPG_12495 (Uncharacterized protein); EMPG_09437 (Uncharacterized protein); EMPG_12204 (ELYS domain-containing protein); EMPG_12343 (Uncharacterized protein); EMPG_09508 (Importin N-terminal domain-containing protein); EMPG_11820 (WD_REPEATS_REGION domain-containing protein); EMPG_09456 (Importin N-terminal domain-containing protein); EMPG_13593 (Nup188_C domain-containing protein); EMPG_11496 (ATP-dependent RNA helicase DBP5); EMPG_11214 (Protein transporter SEC13)
Mixed, incl. Nuclear pore, and Nucleocytoplasmic carrier activity: EMPG_09224 (Uncharacterized protein); EMPG_10829 (Ribosomal RNA-processing protein 8); EMPG_10805 (Importin N-terminal domain-containing protein); EMPG_10810 (Uncharacterized protein); EMPG_11110 (RanBD1 domain-containing protein); EMPG_10992 (Nup54 domain-containing protein); EMPG_11041 (Uncharacterized protein); EMPG_09312 (Peptidase S59 domain-containing protein); EMPG_10516 (Uncharacterized protein); EMPG_17616 (Uncharacterized protein); EMPG_10133 (Uncharacterized protein); EMPG_17813 (Uncharacterized protein); EMPG_17098 (Uncharacterized protein); EMPG_16935 (WW domain-containing protein); EMPG_16442 (Importin N-terminal domain-containing protein); EMPG_16511 (Nuclear pore complex protein); EMPG_16423 (Uncharacterized protein); EMPG_16532 (Uncharacterized protein); EMPG_16185 (Importin N-terminal domain-containing protein); EMPG_16028 (Uncharacterized protein); EMPG_16328 (Uncharacterized protein); EMPG_15873 (Uncharacterized protein); EMPG_15943 (Uncharacterized protein); EMPG_15886 (Nsp1_C domain-containing protein); EMPG_15527 (Uncharacterized protein); EMPG_15815 (Uncharacterized protein); EMPG_15389 (Uncharacterized protein); EMPG_15549 (WD_REPEATS_REGION domain-containing protein); EMPG_15462 (Uncharacterized protein); EMPG_15392 (Uncharacterized protein); EMPG_15044 (RanBD1 domain-containing protein); EMPG_17111 (Uncharacterized protein); EMPG_14825 (WD_REPEATS_REGION domain-containing protein); EMPG_16658 (Nuclear pore complex protein Nup85); EMPG_14385 (G domain-containing protein); EMPG_16596 (Importin N-terminal domain-containing protein); EMPG_14436 (Uncharacterized protein); EMPG_14229 (Uncharacterized protein); EMPG_13847 (Importin N-terminal domain-containing protein); EMPG_09858 (Uncharacterized protein); EMPG_13629 (Importin N-terminal domain-containing protein); EMPG_09783 (Uncharacterized protein); EMPG_13664 (Uncharacterized protein); EMPG_13161 (Importin subunit alpha); EMPG_14622 (GTP-binding nuclear protein); EMPG_12955 (Uncharacterized protein); EMPG_12495 (Uncharacterized protein); EMPG_12204 (ELYS domain-containing protein); EMPG_12343 (Uncharacterized protein); EMPG_09508 (Importin N-terminal domain-containing protein); EMPG_11820 (WD_REPEATS_REGION domain-containing protein); EMPG_09456 (Importin N-terminal domain-containing protein); EMPG_13593 (Nup188_C domain-containing protein); EMPG_11496 (ATP-dependent RNA helicase DBP5); EMPG_11214 (Protein transporter SEC13)
Nuclear pore, and RND2 GTPase cycle: EMPG_09224 (Uncharacterized protein); EMPG_10810 (Uncharacterized protein); EMPG_10992 (Nup54 domain-containing protein); EMPG_09312 (Peptidase S59 domain-containing protein); EMPG_10516 (Uncharacterized protein); EMPG_17616 (Uncharacterized protein); EMPG_10133 (Uncharacterized protein); EMPG_17813 (Uncharacterized protein); EMPG_17098 (Uncharacterized protein); EMPG_16935 (WW domain-containing protein); EMPG_16511 (Nuclear pore complex protein); EMPG_16423 (Uncharacterized protein); EMPG_16028 (Uncharacterized protein); EMPG_16328 (Uncharacterized protein); EMPG_15873 (Uncharacterized protein); EMPG_15943 (Uncharacterized protein); EMPG_15886 (Nsp1_C domain-containing protein); EMPG_15527 (Uncharacterized protein); EMPG_15815 (Uncharacterized protein); EMPG_15389 (Uncharacterized protein); EMPG_15549 (WD_REPEATS_REGION domain-containing protein); EMPG_15462 (Uncharacterized protein); EMPG_17111 (Uncharacterized protein); EMPG_14825 (WD_REPEATS_REGION domain-containing protein); EMPG_16658 (Nuclear pore complex protein Nup85); EMPG_14229 (Uncharacterized protein); EMPG_09858 (Uncharacterized protein); EMPG_13664 (Uncharacterized protein); EMPG_12955 (Uncharacterized protein); EMPG_12204 (ELYS domain-containing protein); EMPG_12343 (Uncharacterized protein); EMPG_11820 (WD_REPEATS_REGION domain-containing protein); EMPG_13593 (Nup188_C domain-containing protein); EMPG_11496 (ATP-dependent RNA helicase DBP5); EMPG_11214 (Protein transporter SEC13)
Nuclear pore, and PhoD-like phosphatase: EMPG_09224 (Uncharacterized protein); EMPG_10810 (Uncharacterized protein); EMPG_10992 (Nup54 domain-containing protein); EMPG_09312 (Peptidase S59 domain-containing protein); EMPG_10516 (Uncharacterized protein); EMPG_17616 (Uncharacterized protein); EMPG_17098 (Uncharacterized protein); EMPG_16935 (WW domain-containing protein); EMPG_16511 (Nuclear pore complex protein); EMPG_16028 (Uncharacterized protein); EMPG_16328 (Uncharacterized protein); EMPG_15886 (Nsp1_C domain-containing protein); EMPG_15527 (Uncharacterized protein); EMPG_15815 (Uncharacterized protein); EMPG_15389 (Uncharacterized protein); EMPG_15549 (WD_REPEATS_REGION domain-containing protein); EMPG_15462 (Uncharacterized protein); EMPG_17111 (Uncharacterized protein); EMPG_14825 (WD_REPEATS_REGION domain-containing protein); EMPG_16658 (Nuclear pore complex protein Nup85); EMPG_14229 (Uncharacterized protein); EMPG_09858 (Uncharacterized protein); EMPG_13664 (Uncharacterized protein); EMPG_12955 (Uncharacterized protein); EMPG_12204 (ELYS domain-containing protein); EMPG_12343 (Uncharacterized protein); EMPG_11820 (WD_REPEATS_REGION domain-containing protein); EMPG_13593 (Nup188_C domain-containing protein); EMPG_11496 (ATP-dependent RNA helicase DBP5); EMPG_11214 (Protein transporter SEC13)
Nuclear pore, and mRNA transport: EMPG_09224 (Uncharacterized protein); EMPG_10810 (Uncharacterized protein); EMPG_10992 (Nup54 domain-containing protein); EMPG_09312 (Peptidase S59 domain-containing protein); EMPG_17616 (Uncharacterized protein); EMPG_16511 (Nuclear pore complex protein); EMPG_16028 (Uncharacterized protein); EMPG_16328 (Uncharacterized protein); EMPG_15886 (Nsp1_C domain-containing protein); EMPG_15527 (Uncharacterized protein); EMPG_15815 (Uncharacterized protein); EMPG_15389 (Uncharacterized protein); EMPG_15549 (WD_REPEATS_REGION domain-containing protein); EMPG_15462 (Uncharacterized protein); EMPG_14825 (WD_REPEATS_REGION domain-containing protein); EMPG_16658 (Nuclear pore complex protein Nup85); EMPG_14229 (Uncharacterized protein); EMPG_09858 (Uncharacterized protein); EMPG_13664 (Uncharacterized protein); EMPG_12204 (ELYS domain-containing protein); EMPG_12343 (Uncharacterized protein); EMPG_11820 (WD_REPEATS_REGION domain-containing protein); EMPG_13593 (Nup188_C domain-containing protein); EMPG_11496 (ATP-dependent RNA helicase DBP5); EMPG_11214 (Protein transporter SEC13)
Structural constituent of nuclear pore, and Sec13/Seh1 family: EMPG_10810 (Uncharacterized protein); EMPG_10992 (Nup54 domain-containing protein); EMPG_09312 (Peptidase S59 domain-containing protein); EMPG_17616 (Uncharacterized protein); EMPG_16511 (Nuclear pore complex protein); EMPG_15886 (Nsp1_C domain-containing protein); EMPG_15527 (Uncharacterized protein); EMPG_15389 (Uncharacterized protein); EMPG_15549 (WD_REPEATS_REGION domain-containing protein); EMPG_15462 (Uncharacterized protein); EMPG_14825 (WD_REPEATS_REGION domain-containing protein); EMPG_16658 (Nuclear pore complex protein Nup85); EMPG_14229 (Uncharacterized protein); EMPG_09858 (Uncharacterized protein); EMPG_13664 (Uncharacterized protein); EMPG_12204 (ELYS domain-containing protein); EMPG_12343 (Uncharacterized protein); EMPG_11820 (WD_REPEATS_REGION domain-containing protein); EMPG_13593 (Nup188_C domain-containing protein); EMPG_11214 (Protein transporter SEC13)
SUMOylation of SUMOylation proteins: EMPG_10810 (Uncharacterized protein); EMPG_10992 (Nup54 domain-containing protein); EMPG_09312 (Peptidase S59 domain-containing protein); EMPG_17616 (Uncharacterized protein); EMPG_16511 (Nuclear pore complex protein); EMPG_15886 (Nsp1_C domain-containing protein); EMPG_15527 (Uncharacterized protein); EMPG_15389 (Uncharacterized protein); EMPG_15549 (WD_REPEATS_REGION domain-containing protein); EMPG_15462 (Uncharacterized protein); EMPG_16658 (Nuclear pore complex protein Nup85); EMPG_14229 (Uncharacterized protein); EMPG_13664 (Uncharacterized protein); EMPG_11820 (WD_REPEATS_REGION domain-containing protein); EMPG_11214 (Protein transporter SEC13)
Structural constituent of nuclear pore, and Sec13/Seh1 family: EMPG_10810 (Uncharacterized protein); EMPG_10992 (Nup54 domain-containing protein); EMPG_17616 (Uncharacterized protein); EMPG_16511 (Nuclear pore complex protein); EMPG_15886 (Nsp1_C domain-containing protein); EMPG_15389 (Uncharacterized protein); EMPG_16658 (Nuclear pore complex protein Nup85); EMPG_13664 (Uncharacterized protein); EMPG_11820 (WD_REPEATS_REGION domain-containing protein); EMPG_11214 (Protein transporter SEC13)
Structural constituent of nuclear pore: EMPG_10810 (Uncharacterized protein); EMPG_10992 (Nup54 domain-containing protein); EMPG_17616 (Uncharacterized protein); EMPG_15886 (Nsp1_C domain-containing protein); EMPG_15389 (Uncharacterized protein)
mRNA transport, and Sec13/Seh1 family: EMPG_16511 (Nuclear pore complex protein); EMPG_16658 (Nuclear pore complex protein Nup85); EMPG_13664 (Uncharacterized protein); EMPG_11820 (WD_REPEATS_REGION domain-containing protein); EMPG_11214 (Protein transporter SEC13)
Nucleocytoplasmic carrier activity, and Ran binding protein RanBP1-like: EMPG_10829 (Ribosomal RNA-processing protein 8); EMPG_11110 (RanBD1 domain-containing protein); EMPG_11041 (Uncharacterized protein); EMPG_16442 (Importin N-terminal domain-containing protein); EMPG_16185 (Importin N-terminal domain-containing protein); EMPG_15392 (Uncharacterized protein); EMPG_15044 (RanBD1 domain-containing protein); EMPG_16596 (Importin N-terminal domain-containing protein); EMPG_14436 (Uncharacterized protein); EMPG_13847 (Importin N-terminal domain-containing protein); EMPG_13629 (Importin N-terminal domain-containing protein); EMPG_13161 (Importin subunit alpha); EMPG_14622 (GTP-binding nuclear protein); EMPG_09456 (Importin N-terminal domain-containing protein)
